N-acetylneuraminate degradation in Mycoplasma marinum

Class: Amino-sugar metabolism. Proteins placed by automatic annotation (unreviewed entries).

Sub-pathway: D-fructose 6-phosphate from N-acetylneuraminate
Step 5 of 5: glucosamine-6-phosphate deaminase (EC 3.5.99.6). Genes: nagB (C4B24_04145, A0A4R0XSX6)
  alpha-D-glucosamine 6-phosphate + H2O = beta-D-fructose 6-phosphate + NH4(+) [RHEA:12172]
